Cell wall biosynthesis in Corynebacteriumruchotii NCTC10254
Subsystem of AGORA2 Corynebacteriumruchotii NCTC10254, a genome-scale metabolic model of Corynebacteriumruchotii NCTC10254, version 2.01. It holds 43 reactions and 15 genes.
Reactions are grouped by the subsystem they have in other AGORA2 strains.

reaction | equation | compartment | EC | gene rule | PMID
CDP-glycerol polyglycerophosphate glycerophosphotransferase | N-Acetyl-beta-D-mannosaminyl-1,4-N-acetyl-D- glucosaminyldiphosphoundecaprenol + 45 CDPglycerol ⇌ 45 CMP + 45 H+ + Prenol-45n teichoic acid | cytoplasm | - | - | -
D-alanine-polyphosphoribitol ligase | 45 D-alanine + 45 ATP + Prenol-45n teichoic acid → 45 AMP + 45 H2O + 45 Diphosphate + Prenol-45n teichoic acid-alanine substituted | cytoplasm | - | - | -
Teichoic acid D-alanine substituted export | Peptidoglycan polymer (n-1 subunits) + Prenol-45n teichoic acid-alanine substituted ⇌ glycerol teichoic acid (n=45), linked, D-ala substituted + Undecaprenyl phosphate | cytoplasm | - | - | -
UDP-N-acetylglucosamine:undecaprenylphosphate N-acetylglucosamine -1-phosphate transferase | UDP-N-acetyl-alpha-D-glucosamine(2-) + Undecaprenyl phosphate → UMP + Undecaprenyl diphospho N-acetyl-glucosamine | cytoplasm | 2.7.8.33 | DR045_RS12815 | -
Minor teichoic acid synthesis (n=30) | H2O + 30 UDP-N-acetyl-D-galactosamine(2-) + 30 UDPglucose ⇌ minor teichoic acid (acetylgalactosamine glucose phosphate, n=30) + 30 UDP + 30 UMP | cytoplasm | - | - | -
phospho-N-acetylmuramoyl-pentapeptide-transferase (gamma-glutamate) | UDP-N-acetylmuramoyl-L-alanyl-gamma-D-glutamyl-L-lysyl-D-alanyl-D-alanine + Undecaprenyl phosphate → Undecaprenyl-diphospho-N-acetylmuramoyl-L-alanyl-gamma-D-glutamyl-L-lysyl-D-alanyl-D-alanine + UMP | cytoplasm | 2.7.8.13 | DR045_RS04960 | -
UDP-N-acetylglucosamine-N-acetylmuramyl-(pentapeptide)pyrophosphoryl-undecaprenol N-acetylglucosamine transferase | Undecaprenyl-diphospho-N-acetylmuramoyl-L-alanyl-gamma-D-glutamyl-L-lysyl-D-alanyl-D-alanine + UDP-N-acetyl-alpha-D-glucosamine(2-) → H+ + Undecaprenyl-diphospho-N-acetylmuramoyl-(N-acetylglucosamine)-L-alanyl-gamma-D-glutamyl-L-lysyl-D-alanyl-D-alanine + UDP | cytoplasm | 2.4.1.227 | DR045_RS04975 | -
glutamine synthetase (uaaGgla) | ATP + Ammonium + Undecaprenyl-diphospho-N-acetylmuramoyl-(N-acetylglucosamine)-L-alanyl-gamma-D-glutamyl-L-lysyl-D-alanyl-D-alanine → ADP + H+ + phosphate + Undecaprenyl-diphospho-N-acetylmuramoyl-(N-acetylglucosamine)-L-alanyl-D-isoglutaminyl-L-lysyl-D-alanyl-D-alanine | cytoplasm | 6.3.1.2 | DR045_RS06335 or DR045_RS04710 | -
phospho-N-acetylmuramoyl-pentapeptide-transferase (meso-2,6-diaminopimelate) | Undecaprenyl phosphate + UDP-N-acetylmuramoyl-L-alanyl-D-glutamyl-meso-2,6-diaminopimeloyl-D-alanyl-D-alanine → Undecaprenyl-diphospho-N-acetylmuramoyl-L-alanyl-D-glutamyl-meso-2,6-diaminopimeloyl-D-alanyl-D-alanine + UMP | cytoplasm | 2.7.8.13 | DR045_RS04960 | -
UDP-N-acetylglucosamine-N-acetylmuramyl-(pentapeptide)pyrophosphoryl-undecaprenol N-acetylglucosamine transferase | UDP-N-acetyl-alpha-D-glucosamine(2-) + Undecaprenyl-diphospho-N-acetylmuramoyl-L-alanyl-D-glutamyl-meso-2,6-diaminopimeloyl-D-alanyl-D-alanine → H+ + Undecaprenyl-diphospho-N-acetylmuramoyl-(N-acetylglucosamine)-L-ala-D-glu-meso-2,6-diaminopimeloyl-D-ala-D-ala + UDP | cytoplasm | 2.4.1.227 | DR045_RS04975 | -
glutamine synthetase (uaagmda) | ATP + Ammonium + Undecaprenyl-diphospho-N-acetylmuramoyl-(N-acetylglucosamine)-L-ala-D-glu-meso-2,6-diaminopimeloyl-D-ala-D-ala → ADP + H+ + phosphate + Undecaprenyl-diphospho-N-acetylmuramoyl-(N-acetylglucosamine)-L-alanyl-D-glutaminyl-meso-2,6-diaminopimeloyl-D-alanyl-D-alanine | cytoplasm | 6.3.1.2 | DR045_RS06335 or DR045_RS04710 | -
Peptidoglycan subunit synthesis | Peptidoglycan polymer (n-1 subunits) + H+ + Undecaprenyl-diphospho-N-acetylmuramoyl-(N-acetylglucosamine)-L-ala-D-glu-meso-2,6-diaminopimeloyl-D-ala-D-ala → Peptidoglycan polymer (n subunits) + CO2 + Undecaprenyl diphosphate | cytoplasm | - | DR045_RS00610 or DR045_RS04470 | -
undecaprenyl-diphosphatase | H2O + Undecaprenyl diphosphate → H+ + phosphate + Undecaprenyl phosphate | cytoplasm | 3.6.1.27 | DR045_RS08270 | -
Teichoic acid glucose substituted export | Peptidoglycan polymer (n-1 subunits) + Prenol-45n teichoic acid-glucose substituted ⇌ glycerol teichoic acid (n=45), linked, glucose substituted + Undecaprenyl phosphate | cytoplasm | - | - | -
Teichoic acid unsubstituted export | Peptidoglycan polymer (n-1 subunits) + Prenol-45n teichoic acid ⇌ glycerol teichoic acid (n=45), linked, unsubstituted + Undecaprenyl phosphate | cytoplasm | - | - | -
Polyglycerol-phosphate alpha-glucosyltransferase | Prenol-45n teichoic acid + 45 UDPglucose ⇌ 45 H+ + Prenol-45n teichoic acid-glucose substituted + 45 UDP | cytoplasm | - | DR045_RS04850 | -
glucosamine-1-phosphate N-acetyltransferase | Acetyl-CoA + D-Glucosamine 1-phosphate → N-Acetyl-D-glucosamine 1-phosphate + CoA + H+ | cytoplasm | 2.3.1.157 | DR045_RS10040 and DR045_RS10040 | -
glutamine synthetase (uaaAgld) | ATP + Ammonium + Undecaprenyl-diphospho-N-acetylmuramoyl-(N-acetylglucosamine)-L-alanyl-D-glutamyl-L-lysyl-D-alanyl-D-alanine → ADP + H+ + phosphate + Undecaprenyl-diphospho-N-acetylmuramoyl-(N-acetylglucosamine)-L-alanyl-D-glutaminyl-L-lysyl-D-alanyl-D-alanine | cytoplasm | 6.3.1.2 | DR045_RS04710 or DR045_RS06335 | -
phosphoglucosamine mutase | D-Glucosamine 1-phosphate ⇌ D-Glucosamine 6-phosphate | cytoplasm | 5.4.2.10 | DR045_RS01795 | -
Myristoyl-lipoteichoic acid synthesis n=24 linked glucose substituted | Myristoyllipoteichoic acid (n=24), linked, unsubstituted + 24 UDPglucose ⇌ 24 H+ + Myristoyllipoteichoic acid (n=24), linked, glucose substituted + 24 UDP | cytoplasm | - | DR045_RS04850 | -
Palmitoyl-lipoteichoic acid synthesis n=24 linked glucose substituted | Palmitoyllipoteichoic acid (n=24), linked, unsubstituted + 24 UDPglucose ⇌ 24 H+ + Palmitoyllipoteichoic acid (n=24), linked, glucose substituted + 24 UDP | cytoplasm | - | DR045_RS04850 | -
Stearoyl-lipoteichoic acsd synthesis n=24 linked glucose substituted | Stearoyllipoteichoic acid (n=24), linked, unsubstituted + 24 UDPglucose ⇌ 24 H+ + Stearoyllipoteichoic acid (n=24), linked, glucose substituted + 24 UDP | cytoplasm | - | DR045_RS04850 | -
Anteisopentadecanoyl-lipoteichoic acid synthesis n=24 linked glucose substituted | Anteisopentadecanoyllipoteichoic acid (n=24), linked, unsubstituted + 24 UDPglucose ⇌ Anteisopentadecanoyllipoteichoic acid (n=24), linked, glucose substituted + 24 H+ + 24 UDP | cytoplasm | - | DR045_RS04850 | -
Anteisoheptadecanoyl-lipoteichoic acid synthesis n=24 linked glucose substituted | Anteisoheptadecanoyllipoteichoic acid (n=24), linked, unsubstituted + 24 UDPglucose ⇌ Anteisoheptadecanoyllipoteichoic acid (n=24), linked, glucose substituted + 24 H+ + 24 UDP | cytoplasm | - | DR045_RS04850 | -
Isotetradecanoyl-lipoteichoic acid synthesis n=24 linked glucose substituted | Isotetradecanoyllipoteichoic acid (n=24), linked, unsubstituted + 24 UDPglucose ⇌ 24 H+ + Isotetradecanoyllipoteichoic acid (n=24), linked, glucose substituted + 24 UDP | cytoplasm | - | DR045_RS04850 | -
Isopentadecanoyl-lipoteichoic acid synthesis n=24 linked glucose substituted | Isopentadecanoyllipoteichoic acid (n=24), linked, unsubstituted + 24 UDPglucose ⇌ 24 H+ + Isopentadecanoyllipoteichoic acid (n=24), linked, glucose substituted + 24 UDP | cytoplasm | - | DR045_RS04850 | -
Isohexadecanoyl-lipoteichoic acid synthesis n=24 linked glucose substituted | Isohexadecanoyllipoteichoic acid (n=24), linked, unsubstituted + 24 UDPglucose ⇌ 24 H+ + Isohexadecanoyllipoteichoic acid (n=24), linked, glucose substituted + 24 UDP | cytoplasm | - | DR045_RS04850 | -
Isoheptadecanoyl-lipoteichoic acid synthesis n=24 linked glucose substituted | Isoheptadecanoyllipoteichoic acid (n=24), linked, unsubstituted + 24 UDPglucose ⇌ 24 H+ + Isoheptadecanoyllipoteichoic acid (n=24), linked, glucose substituted + 24 UDP | cytoplasm | - | DR045_RS04850 | -
myristoyl-lipoteichoic acid synthesis (n=24), linked, N-acetylglucosamine substituted | Myristoyllipoteichoic acid (n=24), linked, unsubstituted + 24 UDP-N-acetyl-alpha-D-glucosamine(2-) ⇌ 24 H+ + Myristoyllipoteichoic acid (n=24), linked, N-acetyl-D-glucosamine + 24 UDP | cytoplasm | 2.7.8.- | DR045_RS12815 | -
palmitoyl-lipoteichoic acid synthesis (n=24), linked, N-acetylglucosamine substituted | Palmitoyllipoteichoic acid (n=24), linked, unsubstituted + 24 UDP-N-acetyl-alpha-D-glucosamine(2-) ⇌ 24 H+ + Palmitoyllipoteichoic acid (n=24), linked, N-acetyl-D-glucosamine + 24 UDP | cytoplasm | 2.7.8.- | DR045_RS12815 | -
stearoyl-lipoteichoic acid synthesis (n=24), linked, N-acetylglucosamine substituted | Stearoyllipoteichoic acid (n=24), linked, unsubstituted + 24 UDP-N-acetyl-alpha-D-glucosamine(2-) ⇌ 24 H+ + Stearoyllipoteichoic acid (n=24), linked, N-acetyl-D-glucosamine + 24 UDP | cytoplasm | 2.7.8.- | DR045_RS12815 | -
anteisopentadecanoyl-lipoteichoic acid synthesis (n=24), linked, N-acetylglucosamine substituted | Anteisopentadecanoyllipoteichoic acid (n=24), linked, unsubstituted + 24 UDP-N-acetyl-alpha-D-glucosamine(2-) ⇌ Anteisopentadecanoyllipoteichoic acid (n=24), linked, N-acetyl-D-glucosamine + 24 H+ + 24 UDP | cytoplasm | 2.7.8.- | DR045_RS12815 | -
anteisoheptadecanoyl-lipoteichoic acid synthesis (n=24), linked, N-acetylglucosamine substituted | Anteisoheptadecanoyllipoteichoic acid (n=24), linked, unsubstituted + 24 UDP-N-acetyl-alpha-D-glucosamine(2-) ⇌ Anteisoheptadecanoyllipoteichoic acid (n=24), linked, N-acetyl-D-glucosamine + 24 H+ + 24 UDP | cytoplasm | 2.7.8.- | DR045_RS12815 | -
isotetradecanoyl-lipoteichoic acid synthesis (n=24), linked, N-acetylglucosamine substituted | Isotetradecanoyllipoteichoic acid (n=24), linked, unsubstituted + 24 UDP-N-acetyl-alpha-D-glucosamine(2-) ⇌ 24 H+ + Isotetradecanoyllipoteichoic acid (n=24), linked, N-acetyl-D-glucosamine + 24 UDP | cytoplasm | 2.7.8.- | DR045_RS12815 | -
isopentadecanoyl-lipoteichoic acid synthesis (n=24), linked, N-acetylglucosamine substituted | Isopentadecanoyllipoteichoic acid (n=24), linked, unsubstituted + 24 UDP-N-acetyl-alpha-D-glucosamine(2-) ⇌ 24 H+ + Isopentadecanoyllipoteichoic acid (n=24), linked, N-acetyl-D-glucosamine + 24 UDP | cytoplasm | 2.7.8.- | DR045_RS12815 | -
isohexadecanoyl-lipoteichoic acid synthesis (n=24), linked, N-acetylglucosamine substituted | Isohexadecanoyllipoteichoic acid (n=24), linked, unsubstituted + 24 UDP-N-acetyl-alpha-D-glucosamine(2-) ⇌ 24 H+ + Isohexadecanoyllipoteichoic acid (n=24), linked, N-acetyl-D-glucosamine + 24 UDP | cytoplasm | 2.7.8.- | DR045_RS12815 | -
isoheptadecanoyl-lipoteichoic acid synthesis (n=24), linked, N-acetylglucosamine substituted | Isoheptadecanoyllipoteichoic acid (n=24), linked, unsubstituted + 24 UDP-N-acetyl-alpha-D-glucosamine(2-) ⇌ 24 H+ + Isoheptadecanoyllipoteichoic acid (n=24), linked, N-acetyl-D-glucosamine + 24 UDP | cytoplasm | 2.7.8.- | DR045_RS12815 | -
UDP-N-acetylenolpyruvoylglucosamine reductase | H+ + NADPH + UDP-N-acetyl-3-O-(1-carboxyvinyl)-D-glucosamine → NADP+ + UDP-N-acetylmuramate | cytoplasm | 1.1.1.158 | DR045_RS02900 | -
UDP-N-acetylmuramoyl-L-alanine synthetase | L-alanine + ATP + UDP-N-acetylmuramate → ADP + H+ + phosphate + UDP-N-acetylmuramoyl-L-alanine | cytoplasm | 6.3.2.8 | DR045_RS04980 | -
UDP-N-acetylmuramoyl-L-alanyl-D-glutamate synthetase | ATP + D-Glutamate + UDP-N-acetylmuramoyl-L-alanine → ADP + H+ + phosphate + UDP-N-acetylmuramoyl-L-alanyl-D-glutamate | cytoplasm | 6.3.2.9 | DR045_RS04965 | -
UDP-N-acetylmuramoyl-L-alanyl-D-glutamyl-meso-2,6-diaminopimelate synthetase | meso-2,6-Diaminoheptanedioate + ATP + UDP-N-acetylmuramoyl-L-alanyl-D-glutamate → ADP + H+ + phosphate + UDP-N-acetylmuramoyl-L-alanyl-D-gamma-glutamyl-meso-2,6-diaminopimelate | cytoplasm | 6.3.2.13 | DR045_RS04950 | -
UDP-N-acetylmuramoyl-L-alanyl-D-glutamyl-meso-2,6-diaminopimeloyl-D-alanyl-D-alanine synthetase | D-Alanyl-D-alanine + ATP + UDP-N-acetylmuramoyl-L-alanyl-D-gamma-glutamyl-meso-2,6-diaminopimelate → ADP + H+ + phosphate + UDP-N-acetylmuramoyl-L-alanyl-D-glutamyl-meso-2,6-diaminopimeloyl-D-alanyl-D-alanine | cytoplasm | 6.3.2.15 | - | -
Undecaprenyl diphosphate synthase | Farnesyl diphosphate + 8 Isopentenyl diphosphate → 8 Diphosphate + Undecaprenyl diphosphate | cytoplasm | 2.5.1.31 | - | -

Genes: DR045_RS12815, DR045_RS10040, DR045_RS04710, DR045_RS06335, DR045_RS04960, DR045_RS00610, DR045_RS04470, DR045_RS01795, DR045_RS04850, DR045_RS04950, DR045_RS04975, DR045_RS04965, DR045_RS04980, DR045_RS02900, DR045_RS08270